UMP biosynthesis via de novo pathway in Microchloropsis gaditana

Class: Pyrimidine metabolism. Proteins placed by automatic annotation (unreviewed entries).

Sub-pathway: (S)-dihydroorotate from bicarbonate
Step 2 of 3: aspartate carbamoyltransferase (EC 2.1.3.2). Genes: Naga_100020g58 (W7TUH2)
  carbamoyl phosphate + L-aspartate = N-carbamoyl-L-aspartate + phosphate + H(+) [RHEA:20013]
Step 3 of 3: dihydroorotase (EC 3.5.2.3). Genes: Naga_100067g8 (W7T5Y0)
  (S)-dihydroorotate + H2O = N-carbamoyl-L-aspartate + H(+) [RHEA:24296]

Sub-pathway: orotate from (S)-dihydroorotate (quinone route)
Step 1 of 1: dihydroorotate dehydrogenase (quinone) (EC 1.3.5.2). Genes: DHOD (Naga_100144g11, W7U0N3)
  (S)-dihydroorotate + a quinone = orotate + a quinol [RHEA:30187]

Sub-pathway: UMP from orotate
Step 2 of 2: orotidine-5'-phosphate decarboxylase (EC 4.1.1.23). Genes: Naga_100046g33 (W7U2K8)
  orotidine 5'-phosphate + H(+) = UMP + CO2 [RHEA:11596]
